# Chloroalkane and chloroalkene degradation - Pseudomonas lalucatii
KEGG pathway plau00625
Organism: Pseudomonas lalucatii (Prokaryotes > Bacteria > other Gammaproteobacteria > Pseudomonas)
The steps and any description are KEGG's general ones. This genome's genes are matched to them by orthology.
Only part of this genome's gene assignments is listed here.
Class: Metabolism > Xenobiotics biodegradation and metabolism

Reactions:
Formaldehyde => Formate. Formaldehyde + NAD+ + H2O <=> Formate + NADH + H+ (R00604, EC 1.2.1.46). Catalysed by glutathione-independent formaldehyde dehydrogenase: fdhA (I0D68_11450).
Chloroacetic acid => Glycolate. Chloroacetic acid + H2O <=> Glycolate + Hydrochloric acid (R05287, EC 3.8.1.2). Catalysed by 2-haloacid dehalogenase: I0D68_10770.
